Organism: Brevundimonas subvibrioides ATCC 15264. Proteins placed by automatic annotation (unreviewed entries).

Member: 6-carboxytetrahydropterin synthase (EC 4.1.2.50). Genes: Bresu_0932 (D9QN44)
  7,8-dihydroneopterin 3'-triphosphate + H2O = 6-carboxy-5,6,7,8-tetrahydropterin + triphosphate + acetaldehyde + 2 H(+) [RHEA:27966]
Member: 7-carboxy-7-deazaguanine synthase (EC 4.3.99.3). Genes: queE (Bresu_2339, D9QK64)
  6-carboxy-5,6,7,8-tetrahydropterin + H(+) = 7-carboxy-7-carbaguanine + NH4(+) [RHEA:27974]
Member: 7-cyano-7-deazaguanine synthase (EC 6.3.4.20). Genes: queC (Bresu_2340, D9QK65)
  7-carboxy-7-carbaguanine + NH4(+) + 2 ATP = 7-cyano-7-carbaguanine + 2 AMP + 2 diphosphate + 2 H(+) [RHEA:27982]

Pathway: 7-cyano-7-deazaguanine biosynthesis (purine metabolism) in Brevundimonas subvibrioides ATCC 15264.
